Organism: Saliterribacillus persicus. Proteins placed by automatic annotation (unreviewed entries).

Sub-pathway: glycine from L-serine
Step 1 of 1: glycine hydroxymethyltransferase (EC 2.1.2.1). Genes: glyA (DFR57_101315, A0A368YAZ8)
  (6R)-5,10-methylene-5,6,7,8-tetrahydrofolate + glycine + H2O = (6S)-5,6,7,8-tetrahydrofolate + L-serine [RHEA:15481]

Pathway: glycine biosynthesis (amino-acid biosynthesis) in Saliterribacillus persicus.
